Organism: [Clostridium] ultunense Esp. Proteins placed by automatic annotation (unreviewed entries).

Sub-pathway: D-glyceraldehyde 3-phosphate and acetaldehyde from 2-deoxy-alpha-D-ribose 1-phosphate
Step 2 of 2: deoxyribose-phosphate aldolase (EC 4.1.2.4). Genes: deoC (CUESP1_1945, M1ZKQ6)
  2-deoxy-D-ribose 5-phosphate = D-glyceraldehyde 3-phosphate + acetaldehyde [RHEA:12821]

Pathway: 2-deoxy-D-ribose 1-phosphate degradation (carbohydrate degradation) in [Clostridium] ultunense Esp.
